Organism: Dyadobacter luteus. Proteins placed by automatic annotation (unreviewed entries).

Sub-pathway: cob(II)yrinate a,c-diamide from sirohydrochlorin (anaerobic route)
Step 10 of 10: cobyrinate a,c-diamide synthase (glutamine-hydrolyzing) (EC 6.3.5.11). Genes: cbiA (DSL64_13880, A0A3D8YA68)
  cob(II)yrinate + 2 L-glutamine + 2 ATP + 2 H2O = cob(II)yrinate a,c diamide + 2 L-glutamate + 2 ADP + 2 phosphate + 2 H(+) [RHEA:26289]

Sub-pathway: adenosylcobalamin from cob(II)yrinate a,c-diamide
Step 2 of 7: corrinoid adenosyltransferase (EC 2.5.1.17). Genes: DSL64_08740 (A0A3D8YDL6)
  2 cob(II)yrinate a,c diamide + reduced [electron-transfer flavoprotein] + 2 ATP = 2 adenosylcob(III)yrinate a,c-diamide + 2 triphosphate + oxidized [electron-transfer flavoprotein] + 3 H(+) [RHEA:11528]
  2 cob(II)alamin + reduced [electron-transfer flavoprotein] + 2 ATP = 2 adenosylcob(III)alamin + 2 triphosphate + oxidized [electron-transfer flavoprotein] + 3 H(+) [RHEA:28671]
Step 2 of 7: corrinoid adenosyltransferase (EC 2.5.1.17). Genes: DSL64_13835 (A0A3D8YA59)
  2 cob(II)alamin + reduced [electron-transfer flavoprotein] + 2 ATP = 2 adenosylcob(III)alamin + 2 triphosphate + oxidized [electron-transfer flavoprotein] + 3 H(+) [RHEA:28671]
  2 cob(II)yrinate a,c diamide + reduced [electron-transfer flavoprotein] + 2 ATP = 2 adenosylcob(III)yrinate a,c-diamide + 2 triphosphate + oxidized [electron-transfer flavoprotein] + 3 H(+) [RHEA:11528]
Step 5 of 7: adenosylcobinamide-phosphate guanylyltransferase (EC 2.7.7.62); adenosylcobinamide kinase (EC 2.7.1.156). Genes: DSL64_13830 (A0A3D8YAC7)
  adenosylcob(III)inamide phosphate + GTP + H(+) = adenosylcob(III)inamide-GDP + diphosphate [RHEA:22712]
  adenosylcob(III)inamide + GTP = adenosylcob(III)inamide phosphate + GDP + H(+) [RHEA:15765]
  adenosylcob(III)inamide + ATP = adenosylcob(III)inamide phosphate + ADP + H(+) [RHEA:15769]
Step 7 of 7: adenosylcobinamide-GDP ribazoletransferase (EC 2.7.8.26). Genes: cobS (DSL64_13820, A0A3D8YA82)
  alpha-ribazole 5'-phosphate + adenosylcob(III)inamide-GDP = adenosylcob(III)alamin 5'-phosphate + GMP + H(+) [RHEA:23560]
  alpha-ribazole + adenosylcob(III)inamide-GDP = adenosylcob(III)alamin + GMP + H(+) [RHEA:16049]

Not placed at a step:
Other members. Genes: cobD (DSL64_13855, A0A3D8YA81), cobQ (DSL64_13865, A0A3D8YBG1)

Pathway: adenosylcobalamin biosynthesis (cofactor biosynthesis) in Dyadobacter luteus.
